MapMan bin: Carbohydrate metabolism > nucleotide sugar biosynthesis > UDP-N-acetylglucosamine biosynthesis > salvage biosynthesis > N-acetylglucosamine kinase
Species: Vaccinium macrocarpon
Database: MapMan bin assignment (PLAZA 5.0)
Identifier: 3.13.9.2.1
Parent bin: Carbohydrate metabolism > nucleotide sugar biosynthesis > UDP-N-acetylglucosamine biosynthesis > salvage biosynthesis

Genes assigned to this bin (1):
- vmacro03380
